Pathway: Arginine biosynthesis - Pimelobacter simplex
KEGG pathway psim00220
Organism: Pimelobacter simplex (Prokaryotes > Bacteria > Actinomycetota > Pimelobacter)
Derived from the reference map by orthology, which does not show that the pathway is active here.
Class: Metabolism > Amino acid metabolism

Ornithine biosynthesis, glutamate => ornithine (module M00028, complete in this genome):
(1) L-Glutamate => N-Acetyl-L-glutamate. Acetyl-CoA + L-Glutamate <=> CoA + N-Acetyl-L-glutamate (R00259, EC 2.3.1.1). Catalysed by glutamate N-acetyltransferase / amino-acid N-acetyltransferase: KR76_12485; N-acetylglutamate synthase: KR76_08985.
(2) N-Acetyl-L-glutamate => N-Acetyl-L-glutamate 5-phosphate. ATP + N-Acetyl-L-glutamate <=> ADP + N-Acetyl-L-glutamate 5-phosphate (R02649, EC 2.7.2.8). Catalysed by acetylglutamate kinase: KR76_12490.
(3) N-Acetyl-L-glutamate 5-phosphate => N-Acetyl-L-glutamate 5-semialdehyde. N-Acetyl-L-glutamate 5-semialdehyde + Orthophosphate + NADP+ <=> N-Acetyl-L-glutamate 5-phosphate + NADPH + H+ (R03443, EC 1.2.1.38). Catalysed by N-acetyl-gamma-glutamyl-phosphate reductase: KR76_12475.
(4) N-Acetyl-L-glutamate 5-semialdehyde => N-Acetylornithine. N-Acetylornithine + 2-Oxoglutarate <=> N-Acetyl-L-glutamate 5-semialdehyde + L-Glutamate (R02283, EC 2.6.1.11). Catalysed by acetylornithine/N-succinyldiaminopimelate aminotransferase: KR76_12495.
(5) N-Acetylornithine => L-Ornithine. N-Acetylornithine + H2O <=> Acetate + L-Ornithine (R00669, EC 3.5.1.16). Catalysed by acetylornithine deacetylase: KR76_22665, KR76_14015. Alternatively: N-Acetylornithine + L-Glutamate <=> L-Ornithine + N-Acetyl-L-glutamate (R02282, EC 2.3.1.35). Catalysed by glutamate N-acetyltransferase / amino-acid N-acetyltransferase: KR76_12485.

Arginine biosynthesis, ornithine => arginine (module M00844, complete in this genome):
(1) Carbamoyl phosphate + L-Ornithine => L-Citrulline. Carbamoyl phosphate + L-Ornithine <=> Orthophosphate + L-Citrulline (R01398, EC 2.1.3.3). Catalysed by ornithine carbamoyltransferase: KR76_12500.
(2) L-Citrulline + L-Aspartate => N-(L-Arginino)succinate. ATP + L-Citrulline + L-Aspartate <=> AMP + Diphosphate + N-(L-Arginino)succinate (R01954, EC 6.3.4.5). Catalysed by argininosuccinate synthase: KR76_12510.
(3) N-(L-Arginino)succinate => L-Arginine + Fumarate. N-(L-Arginino)succinate <=> Fumarate + L-Arginine (R01086, EC 4.3.2.1). Catalysed by argininosuccinate lyase: KR76_12520.

Ornithine-ammonia cycle (module M00978, partly present):
(1) Ammonia => L-Glutamine. ATP + L-Glutamate + Ammonia <=> ADP + Orthophosphate + L-Glutamine (R00253, EC 6.3.1.2). Catalysed by glutamine synthetase: KR76_00715, KR76_15735, KR76_15740, KR76_16435.
(2) L-Glutamine => Carbamoyl phosphate. 2 ATP + L-Glutamine + HCO3- + H2O <=> 2 ADP + Orthophosphate + L-Glutamate + Carbamoyl phosphate (R00575, EC 6.3.5.5). Catalysed by carbamoyl-phosphate synthase large subunit: KR76_14660; carbamoyl-phosphate synthase small subunit: KR76_14665.
(3) Carbamoyl phosphate => L-Citrulline. Reaction R01398 (KR76_12500), as in step 1 of module M00844.
(4) L-Citrulline => N-(L-Arginino)succinate. Reaction R01954 (KR76_12510), as in step 2 of module M00844.
(5) N-(L-Arginino)succinate => L-Arginine. Reaction R01086 (KR76_12520), as in step 3 of module M00844.
(6) L-Arginine => CO2 + Ammonia. Reaction R13308. No gene is listed for this step.

Further reactions:
* N-Acetyl-L-citrulline => L-Citrulline. N-Acetyl-L-citrulline + H2O <=> Acetate + L-Citrulline (R09107, EC 3.5.1.16). Catalysed by acetylornithine deacetylase: KR76_22665, KR76_14015.
* L-Glutamate <=> Ammonia. L-Glutamate + NAD+ + H2O <=> 2-Oxoglutarate + Ammonia + NADH + H+ (R00243, EC 1.4.1.2, 1.4.1.3). Catalysed by glutamate dehydrogenase (NAD(P)+): KR76_00775, KR76_11765, KR76_17650; glutamate dehydrogenase: KR76_09145.
* Ammonia <=> Carbamoyl phosphate. ATP + Ammonia + HCO3- <=> ADP + Carbamoyl phosphate + H2O (R00150, EC 2.7.2.2). Catalysed by carbamate kinase: KR76_07385.
* L-Glutamate <=> Ammonia. L-Glutamate + NADP+ + H2O <=> 2-Oxoglutarate + Ammonia + NADPH + H+ (R00248, EC 1.4.1.3, 1.4.1.4). Catalysed by glutamate dehydrogenase (NAD(P)+): KR76_00775, KR76_11765, KR76_17650; glutamate dehydrogenase (NADP+): KR76_01490.
* L-Arginine <=> L-Citrulline. L-Arginine + H2O <=> L-Citrulline + Ammonia (R00552, EC 3.5.3.6). Catalysed by arginine deiminase: KR76_25890.
* L-Glutamine => Ammonia. L-Glutamine + H2O <=> L-Glutamate + Ammonia (R00256, EC 3.5.1.2, 6.3.5.5). Catalysed by carbamoyl-phosphate synthase large subunit: KR76_14660; carbamoyl-phosphate synthase small subunit: KR76_14665; phosphoribosylformylglycinamidine synthase subunit PurQ / glutaminase: KR76_23380.
* 2-Oxoglutarate => L-Glutamate. L-Alanine + 2-Oxoglutarate <=> Pyruvate + L-Glutamate (R00258, EC 2.6.1.2). Catalysed by alanine-synthesizing transaminase: KR76_27620.

Compounds on the reference map, across all species:
CO2; Ammonia; L-Glutamate; 2-Oxoglutarate; L-Aspartate; L-Arginine; L-Glutamine; L-Ornithine; Urea; Fumarate; Carbamoyl phosphate; L-Citrulline; N-Acetylornithine; N-Acetyl-L-glutamate; Urea-1-carboxylate; N-Acetyl-L-glutamate 5-semialdehyde; N-(L-Arginino)succinate; N-Acetyl-L-glutamate 5-phosphate; N-Acetyl-L-citrulline; LysW-L-glutamate; LysW-L-glutamyl 5-phosphate; LysW-L-glutamate 5-semialdehyde; LysW-L-ornithine

Modules complete in this genome:
* Ornithine biosynthesis, glutamate => ornithine (M00028)
* Arginine biosynthesis, ornithine => arginine (M00844)

Related pathways:
* Citrate cycle (TCA cycle); Pyrimidine metabolism; Alanine, aspartate and glutamate metabolism; Arginine and proline metabolism; D-Amino acid metabolism; Nitrogen metabolism
